Fructose and mannose metabolism - Kluyvera genomosp. 3
KEGG pathway kgn00051
Organism: Kluyvera genomosp. 3 (Prokaryotes > Bacteria > Enterobacteria > Kluyvera)
Genes are placed on KEGG's reference pathway by orthology. The organism may not use every step.
Only part of this genome's gene assignments is listed here.
Class: Metabolism > Carbohydrate metabolism

GDP-Man biosynthesis, Fru-6P => GDP-Man (module M01000, complete in this genome)
1. D-Fructose 6-phosphate <=> D-Mannose 6-phosphate. D-Mannose 6-phosphate <=> D-Fructose 6-phosphate (R00772, EC 5.3.1.8). Catalysed by mannose-6-phosphate isomerase: manA (GY169_12395).
2. D-Mannose 6-phosphate <=> D-Mannose 1-phosphate (R01818, EC 5.4.2.8). Catalysed by phosphomannomutase: cpsG (GY169_08410).
3. D-Mannose 1-phosphate => GDP-mannose. GTP + D-Mannose 1-phosphate <=> Diphosphate + GDP-mannose (R00885, EC 2.7.7.13). Catalysed by mannose-1-phosphate guanylyltransferase: cpsB (GY169_08405).

GDP-L-Fuc biosynthesis, GDP-Man => GDP-L-Fuc (module M01016, complete in this genome)
1. GDP-mannose => GDP-4-dehydro-6-deoxy-D-mannose. GDP-mannose <=> GDP-4-dehydro-6-deoxy-D-mannose + H2O (R00888, EC 4.2.1.47). Catalysed by GDPmannose 4,6-dehydratase: gmd (GY169_08385).
2. GDP-4-dehydro-6-deoxy-D-mannose => GDP-L-fucose. GDP-L-fucose + NADP+ <=> GDP-4-dehydro-6-deoxy-D-mannose + NADPH + H+ (R05692, EC 1.1.1.271). Catalysed by GDP-L-fucose synthase: GY169_08390.

Further reactions
* D-Fructose => D-Fructose 6-phosphate. ATP + D-Fructose <=> ADP + D-Fructose 6-phosphate (R00760, EC 2.7.1.4). Catalysed by fructokinase: GY169_08795, mak (GY169_18245), GY169_19685, GY169_22960.
* D-Fructose 6-phosphate => D-Fructose 1,6-bisphosphate. ATP + D-Fructose 6-phosphate <=> ADP + D-Fructose 1,6-bisphosphate (R00756, EC 2.7.1.11). Catalysed by 6-phosphofructokinase 1: pfkA (GY169_23030); 6-phosphofructokinase 2: pfkB (GY169_10700).
* D-Fructose 1,6-bisphosphate => D-Fructose 6-phosphate. D-Fructose 1,6-bisphosphate + H2O <=> D-Fructose 6-phosphate + Orthophosphate (R00762, EC 3.1.3.11). Catalysed by fructose-1,6-bisphosphatase II: glpX (GY169_00975); fructose-1,6-bisphosphatase I: fbp (GY169_21030).
* D-Fructose 1,6-bisphosphate <=> D-Glyceraldehyde 3-phosphate. D-Fructose 1,6-bisphosphate <=> Glycerone phosphate + D-Glyceraldehyde 3-phosphate (R01068, EC 4.1.2.13). Catalysed by fructose-bisphosphate aldolase, class II: fbaA (GY169_04180); fructose-bisphosphate aldolase, class I: fbaB (GY169_08215).
* D-Glyceraldehyde 3-phosphate <=> Glycerone phosphate (R01015, EC 5.3.1.1). Catalysed by triosephosphate isomerase (TIM): tpiA (GY169_00955).
* D-Fructose 1-phosphate <=> Glycerone phosphate + D-Glyceraldehyde (R02568, EC 4.1.2.13). Catalysed by fructose-bisphosphate aldolase, class II: fbaA; fructose-bisphosphate aldolase, class I: fbaB.
* D-Fructose 1-phosphate => D-Fructose 1,6-bisphosphate. ATP + D-Fructose 1-phosphate <=> ADP + D-Fructose 1,6-bisphosphate (R13203, EC 2.7.1.56). Catalysed by 1-phosphofructokinase: fruK (GY169_07840).
* D-Fructose => D-Fructose 1-phosphate. Protein N(pi)-phospho-L-histidine + D-Fructose <=> Protein histidine + D-Fructose 1-phosphate (R03232, EC 2.7.1.202). Catalysed by fructose PTS system EIIA component: GY169_16180; fructose PTS system EIIB component: GY169_16175; fructose PTS system EIIBC or EIIC component: fruA (GY169_07845), GY169_16170.
* D-Mannose => D-Mannose 6-phosphate. Protein N(pi)-phospho-L-histidine + D-Mannose <=> Protein histidine + D-Mannose 6-phosphate (R02630, EC 2.7.1.191). Catalysed by mannose PTS system EIIA component: GY169_23115; mannose PTS system EIIAB component: manX (GY169_09665); mannose PTS system EIIC component: manY (GY169_09660).
* L-Rhamnose <=> L-Rhamnulose (R02437, EC 5.3.1.14). Catalysed by L-rhamnose isomerase: rhaA (GY169_23080).
* L-Rhamnulose => L-Rhamnulose 1-phosphate. ATP + L-Rhamnulose <=> ADP + L-Rhamnulose 1-phosphate (R03014, EC 2.7.1.5). Catalysed by rhamnulokinase: rhaB (GY169_23075).
* L-Rhamnulose 1-phosphate => (S)-Lactaldehyde + Glycerone phosphate. L-Rhamnulose 1-phosphate <=> Glycerone phosphate + (S)-Lactaldehyde (R02263, EC 4.1.2.19). Catalysed by rhamnulose-1-phosphate aldolase: rhaD (GY169_23085).
* alpha-D-Glucose <=> D-Fructose (R00878, EC 5.3.1.5). Catalysed by xylose isomerase: xylA (GY169_01405), xylA (GY169_04425).
* D-Mannitol 1-phosphate <=> D-Fructose 6-phosphate. D-Mannitol 1-phosphate + NAD+ <=> D-Fructose 6-phosphate + NADH + H+ (R00758, EC 1.1.1.17). Catalysed by mannitol-1-phosphate 5-dehydrogenase: GY169_16500.
* D-Mannitol 1-phosphate <=> Mannitol. D-Mannitol 1-phosphate + H2O <=> Mannitol + Orthophosphate (R02167, EC 3.1.3.22). Catalysed by mannitol-1-/sugar-/sorbitol-6-phosphatase: GY169_07160; mannitol-1-/sugar-/sorbitol-6-/2-deoxyglucose-6-phosphatase: hxpB (GY169_13910).
* Mannitol => D-Mannitol 1-phosphate. Protein N(pi)-phospho-L-histidine + Mannitol <=> Protein histidine + D-Mannitol 1-phosphate (R02704, EC 2.7.1.197). Catalysed by mannitol PTS system EIICBA or EIICB component: GY169_16495.

Modules complete in this genome
* GDP-L-Fuc biosynthesis, GDP-Man => GDP-L-Fuc (M01016)
* GDP-Man biosynthesis, Fru-6P => GDP-Man (M01000)
